Organism: Burkholderia latens. Proteins placed by automatic annotation (unreviewed entries).

Sub-pathway: L-homocysteine from S-adenosyl-L-homocysteine
Step 1 of 1: adenosylhomocysteinase (EC 3.13.2.1). Genes: ahcY (F7R21_23590, A0A6H9T823)
  S-adenosyl-L-homocysteine + H2O = L-homocysteine + adenosine [RHEA:21708]

Pathway: L-homocysteine biosynthesis (amino-acid biosynthesis) in Burkholderia latens.
